Riboflavin biosynthesis in Sinorhizobium fredii NGR234

Class: Cofactor biosynthesis. Proteins placed by automatic annotation (unreviewed entries).

Sub-pathway: 2-hydroxy-3-oxobutyl phosphate from D-ribulose 5-phosphate
Step 1 of 1: 3,4-dihydroxy-2-butanone-4-phosphate synthase (EC 4.1.99.12). Genes: ribA (NGR_c05210, C3MHI9)
  D-ribulose 5-phosphate = (2S)-2-hydroxy-3-oxobutyl phosphate + formate + H(+) [RHEA:18457]

Sub-pathway: 5-amino-6-(D-ribitylamino)uracil from GTP
Step 2 of 4: diaminohydroxyphosphoribosylaminopyrimidine deaminase (EC 3.5.4.26); 5-amino-6-(5-phosphoribosylamino)uracil reductase (EC 1.1.1.193). Genes: ribD (NGR_c09590, C3M9I3)
  2,5-diamino-6-hydroxy-4-(5-phosphoribosylamino)-pyrimidine + H2O + H(+) = 5-amino-6-(5-phospho-D-ribosylamino)uracil + NH4(+) [RHEA:21868]
  5-amino-6-(5-phospho-D-ribitylamino)uracil + NADP(+) = 5-amino-6-(5-phospho-D-ribosylamino)uracil + NADPH + H(+) [RHEA:17845]

Sub-pathway: riboflavin from 2-hydroxy-3-oxobutyl phosphate and 5-amino-6-(D-ribitylamino)uracil
Step 1 of 2: 6,7-dimethyl-8-ribityllumazine synthase (EC 2.5.1.78). Genes: ribH2 (NGR_c09640, C3M9I8), ribH1 (NGR_c21540, C3MES4)
  (2S)-2-hydroxy-3-oxobutyl phosphate + 5-amino-6-(D-ribitylamino)uracil = 6,7-dimethyl-8-(1-D-ribityl)lumazine + phosphate + 2 H2O + H(+) [RHEA:26152]
